One subsystem of AGORA2 Gracilibacillus massiliensis DSM 29726, a genome-scale metabolic model of Gracilibacillus massiliensis DSM 29726, version 2.01: 3 reactions and 7 genes.
Reactions are grouped by the subsystem they have in other AGORA2 strains.

reaction | equation | compartment | EC | gene rule | PMID
Superoxide Dismutase | 2 H+ + 2 superoxide → Hydrogen peroxide + O2 | cytoplasm | 1.15.1.1 | BN3107_RS05455 or BN3107_RS06790 or BN3107_RS09770 | -
hydrogen peroxide reductase (thioredoxin) | Hydrogen peroxide + Reduced thioredoxin → 2 H2O + Oxidized thioredoxin | cytoplasm | 1.11.1.7 | BN3107_RS12350 | -
Hydrogen-Peroxide:Hydrogen-Peroxide Oxidoreductase Ec:1.11.1.6 | 2 Hydrogen peroxide → 2 H2O + O2 | cytoplasm | 1.11.1.6 | BN3107_RS17915 or BN3107_RS04660 or BN3107_RS01330 | -

Subsystem: ROS detoxification